Organism: Mus musculus
Source: Rat Genome Database disease ontology annotations
Further genes annotated only to more specific terms: 317
Evidence codes: ISO sequence orthology

Genes annotated directly (1):
- Alb (albumin): ISO PMID:20603593

Disease: blood protein disease
Hematologic diseases caused by structural or functional defects of BLOOD PROTEINS.
Identifier: DOID:620
Synonyms: blood protein disorder; blood protein disorders
Parent terms: is a hematopoietic system disease
Child terms with annotated genes: sickle cell disease (49); dysgammaglobulinemia (28); protein S deficiency (5); agammaglobulinemia (56); antithrombin III deficiency (3); protein C deficiency (6); Anhaptoglobinemia (2); Hypoproteinemia (27); Paraproteinemias (178); Hypergammaglobulinemia (15); Hypergastrinemia (1); Kininogen Deficiency, High Molecular Weight and Low Molecular Weight (1)
